Pathway: Benzoate degradation - Klebsiella aerogenes KCTC 2190
KEGG pathway eae00362
Organism: Klebsiella aerogenes KCTC 2190 (Prokaryotes > Bacteria > Enterobacteria > Klebsiella)
Derived from the reference map by orthology, which does not show that the pathway is active here.
Class: Metabolism > Xenobiotics biodegradation and metabolism

Catechol ortho-cleavage, catechol => 3-oxoadipate (module M00568, complete in this genome):
1) Catechol => cis,cis-Muconate. Catechol + Oxygen <=> cis,cis-Muconate (R00817, EC 1.13.11.1). Catalysed by catechol 1,2-dioxygenase: EAE_19900.
2) cis,cis-Muconate <=> (S)-5-Oxo-2,5-dihydrofuran-2-acetate (R06989, EC 5.5.1.1). Catalysed by muconate cycloisomerase: EAE_19910.
3) (S)-5-Oxo-2,5-dihydrofuran-2-acetate <=> 2-Oxo-2,3-dihydrofuran-5-acetate (R06990, EC 5.3.3.4). Catalysed by muconolactone D-isomerase: EAE_19905.
4) 2-Oxo-2,3-dihydrofuran-5-acetate => 3-Oxoadipate. 2-Oxo-2,3-dihydrofuran-5-acetate + H2O <=> 3-Oxoadipate (R02991, EC 3.1.1.24). Catalysed by 3-oxoadipate enol-lactonase: EAE_18190.

Further reactions:
Cyclohexane-1-carboxylate => trans-4-Hydroxycyclohexanecarboxylate. Cyclohexane-1-carboxylate + 2 Reduced ferredoxin + Oxygen + 2 H+ <=> trans-4-Hydroxycyclohexanecarboxylate + 2 Oxidized ferredoxin + H2O (R13327, EC 1.14.15.40). Catalysed by 3-phenylpropionate/trans-cinnamate dioxygenase ferredoxin reductase component: EAE_03025; ferredoxin, 2Fe-2S: EAE_00760.
2-Hydroxymuconate <=> gamma-Oxalocrotonate (R03966, EC 5.3.2.6). Catalysed by 4-oxalocrotonate tautomerase: EAE_19980.
3-Oxoadipate => 3-Oxoadipyl-CoA. Succinyl-CoA + 3-Oxoadipate <=> Succinate + 3-Oxoadipyl-CoA (R02990, EC 2.8.3.6). Catalysed by 3-oxoadipate CoA-transferase, alpha subunit: EAE_18170; 3-oxoadipate CoA-transferase, beta subunit: EAE_18175.
3-Oxoadipyl-CoA => Succinyl-CoA + Acetyl-CoA. Succinyl-CoA + Acetyl-CoA <=> CoA + 3-Oxoadipyl-CoA (R00829, EC 2.3.1.16, 2.3.1.174). Catalysed by acetyl-CoA acyltransferase: fadA (EAE_08045), fadI (EAE_24670); 3-oxoadipyl-CoA thiolase: EAE_18180.
3,4-Dihydroxybenzoate => 3-Carboxy-cis,cis-muconate. 3,4-Dihydroxybenzoate + Oxygen <=> 3-Carboxy-cis,cis-muconate (R01631, EC 1.13.11.3). Catalysed by protocatechuate 3,4-dioxygenase, alpha subunit: EAE_20290; protocatechuate 3,4-dioxygenase, beta subunit: EAE_20285.
3-Carboxy-cis,cis-muconate => 2-Carboxy-2,5-dihydro-5-oxofuran-2-acetate. 2-Carboxy-2,5-dihydro-5-oxofuran-2-acetate <=> 3-Carboxy-cis,cis-muconate (R03307, EC 5.5.1.2). Catalysed by 3-carboxy-cis,cis-muconate cycloisomerase: EAE_18185.
2-Carboxy-2,5-dihydro-5-oxofuran-2-acetate <=> 2-Oxo-2,3-dihydrofuran-5-acetate. 2-Carboxy-2,5-dihydro-5-oxofuran-2-acetate <=> 2-Oxo-2,3-dihydrofuran-5-acetate + CO2 (R03470, EC 4.1.1.44). Catalysed by 4-carboxymuconolactone decarboxylase: EAE_17725, EAE_18195, EAE_19055.
4-Hydroxybenzoate <=> 3,4-Dihydroxybenzoate. 4-Hydroxybenzoate + Oxygen + NADPH + H+ <=> 3,4-Dihydroxybenzoate + NADP+ + H2O (R01298, EC 1.14.13.2). Catalysed by p-hydroxybenzoate 3-monooxygenase: EAE_10490.
3-Hydroxypimeloyl-CoA => 3-Oxopimeloyl-CoA. 3-Hydroxypimeloyl-CoA + NAD+ <=> 3-Oxopimeloyl-CoA + NADH + H+ (R05305, EC 1.1.1.35). Catalysed by 3-hydroxyacyl-CoA dehydrogenase / enoyl-CoA hydratase / 3-hydroxybutyryl-CoA epimerase: fadJ (EAE_24665); 3-hydroxyacyl-CoA dehydrogenase / enoyl-CoA hydratase / 3-hydroxybutyryl-CoA epimerase / enoyl-CoA isomerase: fadB (EAE_08050).
3-Oxopimeloyl-CoA => Glutaryl-CoA. 3-Oxopimeloyl-CoA + CoA <=> Glutaryl-CoA + Acetyl-CoA (R05586, EC 2.3.1.16). Catalysed by acetyl-CoA acyltransferase: fadA, fadI.
Crotonoyl-CoA => (S)-3-Hydroxybutanoyl-CoA. (S)-3-Hydroxybutanoyl-CoA <=> Crotonoyl-CoA + H2O (R03026, EC 4.2.1.17). Catalysed by enoyl-CoA hydratase: EAE_20490; 3-hydroxyacyl-CoA dehydrogenase / enoyl-CoA hydratase / 3-hydroxybutyryl-CoA epimerase: fadJ; 3-hydroxyacyl-CoA dehydrogenase / enoyl-CoA hydratase / 3-hydroxybutyryl-CoA epimerase / enoyl-CoA isomerase: fadB.
(S)-3-Hydroxybutanoyl-CoA => Acetoacetyl-CoA. (S)-3-Hydroxybutanoyl-CoA + NADP+ <=> Acetoacetyl-CoA + NADPH + H+ (R01976, EC 1.1.1.157). Catalysed by 3-hydroxybutyryl-CoA dehydrogenase: EAE_17520, EAE_20480.
Acetoacetyl-CoA => Acetyl-CoA. 2 Acetyl-CoA <=> CoA + Acetoacetyl-CoA (R00238, EC 2.3.1.16, 2.3.1.9). Catalysed by acetyl-CoA C-acetyltransferase: EAE_02245, EAE_17525; acetyl-CoA acyltransferase: fadA, fadI.
Glutaconyl-1-CoA => Crotonoyl-CoA. Glutaconyl-1-CoA <=> Crotonoyl-CoA + CO2 (R03028, EC 1.3.8.6, 7.2.4.5). Catalysed by carboxybiotin decarboxylase: EAE_04545, EAE_10920.
3-Hydroxybenzoate => 2,5-Dihydroxybenzoate. 3-Hydroxybenzoate + Oxygen + NADH + H+ <=> 2,5-Dihydroxybenzoate + NAD+ + H2O (R02589, EC 1.14.13.24). Catalysed by 3-hydroxybenzoate 6-monooxygenase: EAE_23875.
Benzoate => (1R,6S)-1,6-Dihydroxycyclohexa-2,4-diene-1-carboxylate. Benzoate + NADH + H+ + Oxygen <=> (1R,6S)-1,6-Dihydroxycyclohexa-2,4-diene-1-carboxylate + NAD+ (R05621, EC 1.14.12.10). Catalysed by benzoate/toluate 1,2-dioxygenase subunit alpha: EAE_19895; benzoate/toluate 1,2-dioxygenase subunit beta: EAE_19890; benzoate/toluate 1,2-dioxygenase reductase component: EAE_19885.
(1R,6S)-1,6-Dihydroxycyclohexa-2,4-diene-1-carboxylate => Catechol. (1R,6S)-1,6-Dihydroxycyclohexa-2,4-diene-1-carboxylate + NAD+ <=> Catechol + NADH + CO2 + H+ (R00813, EC 1.3.1.25). Catalysed by dihydroxycyclohexadiene carboxylate dehydrogenase: benD (EAE_19880).
Benzoate => (1R,6S)-1,6-Dihydroxycyclohexa-2,4-diene-1-carboxylate. Benzoate + NADPH + H+ + Oxygen <=> (1R,6S)-1,6-Dihydroxycyclohexa-2,4-diene-1-carboxylate + NADP+ (R05622, EC 1.14.12.10). Catalysed by benzoate/toluate 1,2-dioxygenase subunit alpha: EAE_19895; benzoate/toluate 1,2-dioxygenase subunit beta: EAE_19890; benzoate/toluate 1,2-dioxygenase reductase component: EAE_19885.
2,6-Dihydroxybenzoate => Resorcinol. 2,6-Dihydroxybenzoate <=> Resorcinol + CO2 (R11353, EC 4.1.1.103). Catalysed by gamma-resorcylate decarboxylase: EAE_07765.

Compounds on the reference map, across all species:
Pyruvate; Acetyl-CoA; Oxaloacetate; Acetaldehyde; Catechol; Succinyl-CoA; Phenol; 4-Hydroxybenzoate; Benzoate; 2,3-Dihydroxybenzoate; 3,4-Dihydroxybenzoate; Acetoacetyl-CoA; Benzoyl-CoA; Glutaryl-CoA; Hydroquinone; 3-Hydroxybenzoate; 2-Hydroxy-2,4-pentadienoate; 2,5-Dihydroxybenzoate; 2-Hydroxymuconate semialdehyde; 3-Oxoadipate; Crotonoyl-CoA; Pimeloyl-CoA; (S)-3-Hydroxybutanoyl-CoA; 3-Carboxy-cis,cis-muconate; 2-Carboxy-2,5-dihydro-5-oxofuran-2-acetate; Benzene; Resorcinol; 2-Maleylacetate; 3-Oxoadipyl-CoA; Glutaconyl-1-CoA; cis,cis-Muconate; 2-Hydroxymuconate; 4-Methoxybenzoate; Benzene-1,2,4-triol; 4-Hydroxybenzoyl-CoA; gamma-Oxalocrotonate; 2-Oxo-2,3-dihydrofuran-5-acetate; 4-Hydroxy-2-oxopentanoate; 2-Pyrone-4,6-dicarboxylate; 3-Hydroxy-cis,cis-muconate; 4-Oxocyclohexanecarboxylate; cis-1,2-Dihydrobenzene-1,2-diol; 4-Carboxy-4-hydroxy-2-oxoadipate; (1E,3E)-4-Hydroxybuta-1,3-diene-1,2,4-tricarboxylate; trans-4-Hydroxycyclohexanecarboxylate; (1E)-4-Oxobut-1-ene-1,2,4-tricarboxylate; 3-Carboxy-2-hydroxymuconate semialdehyde; 4-Carboxy-2-hydroxymuconate semialdehyde; 3-Carboxy-2,5-dihydro-5-oxofuran-2-acetate; 2-Hydroxy-2-hydropyrone-4,6-dicarboxylate; Parapyruvate; 4-Methylene-2-oxoglutarate; (1R,6S)-1,6-Dihydroxycyclohexa-2,4-diene-1-carboxylate; Cyclohexa-1,5-diene-1-carbonyl-CoA; 2-Aminobenzenesulfonate; 3-Sulfocatechol; 3-Hydroxypimeloyl-CoA; 3-Oxopimeloyl-CoA; 6-Carboxyhex-2-enoyl-CoA; 6-Hydroxycyclohex-1-ene-1-carbonyl-CoA; Cyclohexa-2,5-diene-1-carbonyl-CoA; Cyclohexa-1,4-diene-1-carbonyl-CoA; Cyclohex-1-ene-1-carbonyl-CoA; 2-Hydroxycyclohexane-1-carbonyl-CoA; 2-Oxocyclohexane-1-carbonyl-CoA; 6-Oxocyclohex-1-ene-1-carbonyl-CoA; Cyclohexane-1-carboxylate; Cyclohexane-1-carbonyl-CoA; 5-Carboxy-2-pentenoyl-CoA; (S)-5-Oxo-2,5-dihydrofuran-2-acetate; 3,4-Didehydroadipyl-CoA; 3,4-Didehydroadipyl-CoA semialdehyde; 2,3-Epoxy-2,3-dihydrobenzoyl-CoA; 2,6-Dihydroxybenzoate; cis-4-Hydroxycyclohexane-1-carboxylate; 4-Oxocyclohex-2-ene-1-carboxylate; 4-Oxocyclohex-2,5-dienecarboxylate

Modules complete in this genome:
Benzoate degradation, benzoate => catechol / methylbenzoate => methylcatechol (M00551)
Catechol ortho-cleavage, catechol => 3-oxoadipate (M00568)

Related pathways:
Glycolysis / Gluconeogenesis; Citrate cycle (TCA cycle); Tyrosine metabolism; Phenylalanine metabolism; Chlorocyclohexane and chlorobenzene degradation; Aminobenzoate degradation; Folate biosynthesis
